Gut microbiome atlas model msp_0599: Nicotinate and nicotinamide metabolism
Organism: unclassified Prevotella (metagenomic species pangenome msp_0599)
14 reactions.
The model file names no subsystems; reactions are grouped by the subsystem or pathway that their identifiers have in BiGG, VMH, KEGG or MetaCyc, so a group may be only a fragment of its pathway.

reaction | equation | compartment | EC | gene rule | PMID
NAD+ phosphohydrolase | H2O + NAD => AMP + Nicotinamide ribonucleotide | cytosol | 3.6.1.22, 3.6.1.9 | - | -
ATP:nicotinamide-nucleotide adenylyltransferase | ATP + Nicotinamide ribonucleotide <=> NAD + PPi | cytosol | 2.7.7.1, 2.7.7.18 | - | -
Nicotinamide-D-ribonucleotide amidohydrolase | H2O + Nicotinamide ribonucleotide => NH3 + Nicotinate ribonucleotide | cytosol | 3.5.1.42 | - | -
ATP:nicotinamide-nucleotide adenylyltransferase | ATP + Nicotinate ribonucleotide <=> PPi + Deamido-NAD | cytosol | 2.7.7.1, 2.7.7.18 | - | -
Deamido-NAD+:L-glutamine amido-ligase (AMP-forming) | H2O + ATP + L-Glutamine + Deamido-NAD => NAD + PPi + AMP + L-Glutamate | cytosol | 6.3.5.1 | - | -
Deamino-NAD+ nucleotidohydrolase | H2O + Deamido-NAD => AMP + Nicotinate ribonucleotide | cytosol | 3.6.1.9, 3.6.1.22 | - | -
Nicotinate D-ribonucleotide phosphohydrolase | H2O + Nicotinate ribonucleotide => Phosphate + H+ + Nicotinate D-ribonucleoside | cytosol | 3.1.3.5 | - | -
Nicotinate D-ribonucleoside:orthophosphate ribosyltransferase | Phosphate + Nicotinate D-ribonucleoside <=> Niacin + Ribose 1-phosphate | cytosol | 2.4.2.1 | - | -
N-Ribosylnicotinamide:orthophosphate ribosyltransferase | Phosphate + N-Ribosylnicotinamide <=> Nicotinamide + Ribose 1-phosphate | cytosol | 2.4.2.1 | - | -
Nicotinate-nucleotide:pyrophosphate phosphoribosyltransferase | CO2 + PPi + Nicotinate ribonucleotide <=> 2 H+ + PRPP + Quinolinate | cytosol | 2.4.2.19 | - | -
Nicotinamide ribonucleotide phosphohydrolase | H2O + Nicotinamide ribonucleotide => Phosphate + H+ + N-Ribosylnicotinamide | cytosol | 3.1.3.5 | - | -
ATP:NAD+ 2'-phosphotransferase | ATP + NAD => NADP + ADP | cytosol | 2.7.1.23 | - | -
L-aspartate oxidase | O2 + L-Aspartate => H2O2 + H+ + Iminoaspartate | cytosol | 1.4.3.16 | - | -
quinolinate synthase | Glycerone-phosphate + Iminoaspartate => 2 H2O + Phosphate + H+ + Quinolinate | cytosol | 2.5.1.72 | - | -